# Solute transport > primary active transport > V-type ATPase complex > peripheral V1 subcomplex > subunit A

Organism: Oryza sativa ssp. japonica
Source: MapMan bin assignment (PLAZA 5.0)

Genes assigned to this bin (2):
- LOC4341751 (V-type proton ATPase catalytic subunit A)
- LOC4328470 (V-type proton ATPase catalytic subunit A)

Identifier: 24.1.1.2.1
Parent bin: Solute transport > primary active transport > V-type ATPase complex > peripheral V1 subcomplex
